A KEGG organism pathway
Organism: Helicobacter cholecystus (Prokaryotes > Bacteria > Campylobacterota > Helicobacter)
Projected from a reference pathway through KEGG orthologs, so not all of it need apply to this organism.

## Reactions
L-Methionine => S-Adenosyl-L-methionine. Orthophosphate + Diphosphate + S-Adenosyl-L-methionine <=> ATP + L-Methionine + H2O (R00177, EC 2.5.1.6). Catalysed by S-adenosylmethionine synthetase: metK (NCTC13205_01201).
5'-Methylthioadenosine => 5-Methylthio-D-ribose. 5'-Methylthioadenosine + H2O <=> Adenine + 5-Methylthio-D-ribose (R01401, EC 3.2.2.9). Catalysed by adenosylhomocysteine/aminodeoxyfutalosine nucleosidase: mtnN (NCTC13205_01097).
L-Aspartate => 4-Phospho-L-aspartate. ATP + L-Aspartate <=> ADP + 4-Phospho-L-aspartate (R00480, EC 2.7.2.4). Catalysed by aspartate kinase: lysC (NCTC13205_01283).
4-Phospho-L-aspartate => L-Aspartate 4-semialdehyde. L-Aspartate 4-semialdehyde + Orthophosphate + NADP+ <=> 4-Phospho-L-aspartate + NADPH + H+ (R02291, EC 1.2.1.11). Catalysed by aspartate-semialdehyde dehydrogenase: asd (NCTC13205_00073).
L-Aspartate 4-semialdehyde <=> L-Homoserine. L-Homoserine + NAD+ <=> L-Aspartate 4-semialdehyde + NADH + H+ (R01773, EC 1.1.1.3). Catalysed by homoserine dehydrogenase: hom (NCTC13205_00450).
L-Aspartate 4-semialdehyde <=> L-Homoserine. L-Homoserine + NADP+ <=> L-Aspartate 4-semialdehyde + NADPH + H+ (R01775, EC 1.1.1.3). Catalysed by homoserine dehydrogenase: hom.
S-Adenosyl-L-homocysteine => S-Ribosyl-L-homocysteine. S-Adenosyl-L-homocysteine + H2O <=> S-Ribosyl-L-homocysteine + Adenine (R00194, EC 3.2.2.9). Catalysed by adenosylhomocysteine/aminodeoxyfutalosine nucleosidase: mtnN.
2-Oxobutanoate <=> (S)-2-Aminobutanoate. (S)-2-Aminobutanoate + 2-Oxoglutarate <=> 2-Oxobutanoate + L-Glutamate (R10991, EC 2.6.1.42). Catalysed by branched-chain amino acid aminotransferase: ilvE (NCTC13205_00556).
3-Sulfino-L-alanine => 3-Sulfinylpyruvate. 3-Sulfino-L-alanine + 2-Oxoglutarate <=> 3-Sulfinylpyruvate + L-Glutamate (R02619, EC 2.6.1.1). Catalysed by aspartate aminotransferase: NCTC13205_00476.
Mercaptopyruvate => Pyruvate. Mercaptopyruvate + Thioredoxin <=> Hydrogen sulfide + Pyruvate + Thioredoxin disulfide (R03105, EC 2.8.1.2). Catalysed by thiosulfate/3-mercaptopyruvate sulfurtransferase: NCTC13205_00865.
L-Cysteine <=> Mercaptopyruvate. L-Cysteine + 2-Oxoglutarate <=> Mercaptopyruvate + Glutamate (R00896, EC 2.6.1.1). Catalysed by aspartate aminotransferase: NCTC13205_00476.
L-Cysteate <=> 3-Sulfopyruvate. L-Cysteate + 2-Oxoglutarate <=> 3-Sulfopyruvate + L-Glutamate (R02433, EC 2.6.1.1). Catalysed by aspartate aminotransferase: NCTC13205_00476.
L-Serine => Dehydroalanine. L-Serine <=> Dehydroalanine + H2O (R00590, EC 4.3.1.17). Catalysed by L-serine dehydratase: tdcG (NCTC13205_00471).

This pathway is Cysteine and methionine metabolism - Helicobacter cholecystus.
KEGG pathway hcl00270
Class: Metabolism > Amino acid metabolism

Cysteine and methionine are sulfur-containing amino acids. Cysteine is synthesized from serine through different pathways in different organism groups. In bacteria and plants, cysteine is converted from serine (via acetylserine) by transfer of hydrogen sulfide. In animals, methionine-derived homocysteine is used as sulfur source and its condensation product with serine (cystathionine) is converted to cysteine. Cysteine is metabolized to pyruvate in multiple routes. Methionine is an essential amino acid, which animals cannot synthesize. In bacteria and plants, methionine is synthesized from aspartate. S-Adenosylmethionine (SAM), synthesized from methionine and ATP, is a methyl group donor in many important transfer reactions including DNA methylation for regulation of gene expression. SAM may also be used to regenerate methionine in the methionine salvage pathway.
